Organism: Methanothermobacter marburgensis str. Marburg. Proteins placed by automatic annotation (unreviewed entries).

Sub-pathway: L-threonine from L-aspartate
Step 1 of 5: aspartate kinase (EC 2.7.2.4). Genes: lysC (MTBMA_c11980, D9PX40)
  L-aspartate + ATP = 4-phospho-L-aspartate + ADP [RHEA:23776]
Step 2 of 5: aspartate-semialdehyde dehydrogenase (EC 1.2.1.11). Genes: asd (MTBMA_c11950, D9PX37)
  L-aspartate 4-semialdehyde + phosphate + NADP(+) = 4-phospho-L-aspartate + NADPH + H(+) [RHEA:24284]
Step 5 of 5: threonine synthase (EC 4.2.3.1). Genes: thrC (MTBMA_c07030, D9PVQ0)
  O-phospho-L-homoserine + H2O = L-threonine + phosphate [RHEA:10840]

Not placed at a step:
Other members. Genes: thrA (MTBMA_c08120, D9PW09), hom (MTBMA_c16200, D9PYA1)

Pathway: L-threonine biosynthesis (amino-acid biosynthesis) in Methanothermobacter marburgensis str. Marburg.
